Coenzyme A biosynthesis in Vreelandella zhuhanensis

Class: Cofactor biosynthesis. Proteins placed by automatic annotation (unreviewed entries).

Sub-pathway: CoA from (R)-pantothenate
Step 1 of 5: pantothenate kinase (EC 2.7.1.33). Genes: coaX (GPM19_11780, A0A7X3H3A6)
  (R)-pantothenate + ATP = (R)-4'-phosphopantothenate + ADP + H(+) [RHEA:16373]
Step 3 of 5: phosphopantothenoylcysteine decarboxylase (EC 4.1.1.36); phosphopantothenate--cysteine ligase (CTP) (EC 6.3.2.5). Genes: coaBC (GPM19_03950, A0A7X3GYS5)
  N-[(R)-4-phosphopantothenoyl]-L-cysteine + H(+) = (R)-4'-phosphopantetheine + CO2 [RHEA:16793]
  (R)-4'-phosphopantothenate + L-cysteine + CTP = N-[(R)-4-phosphopantothenoyl]-L-cysteine + CMP + diphosphate + H(+) [RHEA:19397]
Step 4 of 5: pantetheine-phosphate adenylyltransferase (EC 2.7.7.3). Genes: coaD (GPM19_10725, A0A7X3H183)
  (R)-4'-phosphopantetheine + ATP + H(+) = 3'-dephospho-CoA + diphosphate [RHEA:19801]
Step 5 of 5: dephospho-CoA kinase (EC 2.7.1.24). Genes: coaE (GPM19_00360, A0A7X3KPU7)
  3'-dephospho-CoA + ATP = ADP + CoA + H(+) [RHEA:18245]
